L-kynurenine degradation in Brugia malayi

Class: Amino-acid degradation. Proteins placed by automatic annotation (unreviewed entries).

Sub-pathway: L-alanine and anthranilate from L-kynurenine
Step 1 of 1: kynureninase (EC 3.7.1.3). Genes: Bma-kynu-1 (A0A4E9FSU9)
  L-kynurenine + H2O = anthranilate + L-alanine + H(+) [RHEA:16813]
  3-hydroxy-L-kynurenine + H2O = 3-hydroxyanthranilate + L-alanine + H(+) [RHEA:25143]
Step 1 of 1: kynureninase (EC 3.7.1.3). Genes: Bma-kynu-1 (A0A4E9FV99)
  3-hydroxy-L-kynurenine + H2O = 3-hydroxyanthranilate + L-alanine + H(+) [RHEA:25143]
  L-kynurenine + H2O = anthranilate + L-alanine + H(+) [RHEA:16813]
